Pathway: Cell cycle - yeast - Kwoniella dejecticola
KEGG pathway kdj04111
Organism: Kwoniella dejecticola (Eukaryotes > Fungi > Basidiomycetes > Tremellomycetes)
Derived from the reference map by orthology, which does not show that the pathway is active here.
Class: Cellular Processes > Cell growth and death

Mitotic cell cycle progression is accomplished through a reproducible sequence of events, DNA replication (S phase) and mitosis (M phase) separated temporally by gaps (G1 and G2 phases). G1, S, and G2 phases are collectively known as interphase. In yeast Cdc28 is the catalytic subunit of the cyclin-dependent kinase (CDK). At G1 phase Cdc28 associates with G1-cyclins Cln1 to Cln3, while B-type cyclins Clb1 to Clb6 regulate Cdc28 during S, G2, and M phases. Cln3/Cdc28 activity is required for cells to pass through 'start', the commitment point in G1. When Cln3/Cdc28 accumulates more than a certain threshold, SBF (Swi4/Swi6) and MBF (Mbp1/Swi6) are activated, promoting transcription of Cln1, Cln2, and other genes required for S-phase progression. Cln1 and Cln2 interacting with Cdc28 promote activation of B-type cyclin associated CDK, which drives DNA replication and entry into mitosis. Specifically, Cdc28 association with Clb2 and Clb1 promotes entry into mitosis. Cells suffering from DNA damage, spindle misorientation, or spindle assembly defect do not undergo the metaphase-anaphase transition for chromosome segregation and fail to exit from mitosis. The spindle assembly checkpoint activates Mad2, which in turn prevents chromosome segregation by inhibiting degradation of the securin Pds1. Moreover, Pds1 is phosphorylated and stabilized in response to DNA damage in a Chk1-dependent manner. The spindle checkpoint is also involved in the Cdc14 release from the nucleolus. Cdc14 dephosphorylates Swi5, Sic1, and Cdh1, leading to inhibition of Cdc28 and degradation of cyclin required for mitotic exit.

## Interactions and regulation (reference wiring, genes placed by orthology)
I303_106768 activates I303_102197 by phosphorylation.
I303_102197 dissociates from the complex of I303_102833 + I303_107018.
The complex of I303_102833 + I303_107018 activates the complex of I303_102833 + I303_107018 + I303_108412.
The complex of I303_102833 + I303_107018 + I303_108412 inhibits the complex of I303_105880 group (I303_105880, I303_106897, I303_104617, I303_107111, I303_102714, I303_105708, I303_100883, I303_106657, I303_100221) + I303_107018.
The complex of I303_105880 group + I303_107018 inhibits I303_107437 by ubiquitination.
I303_103381 binds I303_103484.
The complex of I303_107826/I303_105528/I303_103702 + I303_100292/I303_107669 inhibits I303_102119 by ubiquitination.
I303_102119 binds I303_105892 group (I303_105892, I303_100783, I303_107438, I303_104595).
I303_105892 group binds I303_103392 group (I303_103392, I303_106403, I303_107625, I303_106259, I303_104152, I303_103480).
The complex of I303_107473 + I303_108412 activates I303_107018 by phosphorylation.
I303_108412 activates the complex of I303_102833 + I303_107018 + I303_108412.
I303_102686 acts indirectly on the complex of I303_100919 + I303_106002.
I303_102686 activates I303_102119 by phosphorylation.
I303_102860 activates I303_102686 by dephosphorylation.
I303_106456/I303_106347 binds I303_102686.
I303_103969 inhibits the complex of I303_105159 + I303_103660 + I303_101722 + I303_108037.
I303_108306 binds I303_103392 group.
I303_107702 activates I303_103392 group by phosphorylation.
The complex of I303_107826/I303_105528/I303_103702 + I303_106589 inhibits I303_106171/I303_107461 by ubiquitination.
I303_106171/I303_107461 inhibits the complex of I303_102686 + I303_101834/I303_105782 by phosphorylation.
I303_100947 inhibits I303_106171/I303_107461 by phosphorylation.
The complex of I303_105880 group + I303_107437 inhibits I303_101834/I303_105782 by ubiquitination.
The complex of I303_105893 + I303_102512/I303_106604 activates I303_100128 by phosphorylation.
I303_100128 activates I303_107437 by dephosphorylation.

## Genes
I303_107473 (28970577): (RefSeq) uncharacterized protein [K02178; EC 2.7.11.1]
I303_108412 (28970960): cell cycle arrest protein BUB3 [K02180]
I303_103392 (28967114): (RefSeq) uncharacterized protein [K02209; EC 5.6.2.3]
I303_106403 (28972037): (RefSeq) uncharacterized protein [K02210; EC 5.6.2.3]
I303_107625 (28971335): (RefSeq) uncharacterized protein [K02212; EC 5.6.2.3]
I303_102119 (28965439): cell division control protein 6 [K02213]
I303_107702 (28971408): (RefSeq) uncharacterized protein [K02214; EC 2.7.11.1]
I303_108509 (28970866): (RefSeq) uncharacterized protein [K02216; EC 2.7.11.1]
I303_106456 (28971985): cyclin-dependent kinase regulatory subunit CKS1 [K02219]
I303_106347 (28972095): cyclin-dependent kinase regulatory subunit CKS1 [K02219]
I303_103969 (28967685): (RefSeq) uncharacterized protein [K02365; EC 3.4.22.49]
I303_100947 (28964650): (RefSeq) uncharacterized protein [K02516; EC 2.1.1.320]
I303_102833 (28966546): mitotic spindle assembly checkpoint protein MAD2 [K02537]
I303_106259 (28969977): (RefSeq) uncharacterized protein [K02540; EC 5.6.2.3]
I303_104152 (28968569): (RefSeq) uncharacterized protein [K02541; EC 5.6.2.3]
I303_103480 (28967201): (RefSeq) uncharacterized protein [K02542; EC 5.6.2.3]
I303_102860 (28966577): (RefSeq) uncharacterized protein [K02555; EC 3.1.3.48]
I303_105892 (28969613): origin recognition complex subunit 1 [K02603]
I303_100783 (28964484): origin recognition complex subunit 2 [K02604]
I303_107438 (28970541): origin recognition complex subunit 4 [K02606]
I303_104595 (28968126): origin recognition complex subunit 5 [K02607]
I303_103381 (28967103): (RefSeq) uncharacterized protein [K02830; EC 3.1.11.2]
I303_107826 (28971529): S-phase kinase-associated protein 1 [K03094]
I303_106171 (28969888): (RefSeq) uncharacterized protein [K03114; EC 2.7.11.1]
I303_107461 (28970566): (RefSeq) uncharacterized protein [K03114; EC 2.7.11.1]
I303_105528 (28968729): cullin 1 [K03347]
I303_105880 (28969601): anaphase-promoting complex subunit 1 [K03348]
I303_106897 (28972163): anaphase-promoting complex subunit 2 [K03349]
I303_104617 (28968104): anaphase-promoting complex subunit 3 [K03350]
I303_107111 (28970212): anaphase-promoting complex subunit 4 [K03351]
I303_102714 (28966427): anaphase-promoting complex subunit 5 [K03352]
I303_105708 (28969428): anaphase-promoting complex subunit 6 [K03353]
I303_100883 (28964585): anaphase-promoting complex subunit 8 [K03355]
I303_106657 (28972399): anaphase-promoting complex subunit 10 [K03357]
I303_100221 (28963922): anaphase-promoting complex subunit 11 [K03358]
I303_100321 (28964020): F-box and leucine-rich repeat protein GRR1 [K03360]
I303_100292 (28963991): F-box and WD-40 domain protein CDC4 [K03361]
I303_107669 (28971378): F-box and WD-40 domain protein CDC4 [K03361]
I303_107018 (28970118): cell division cycle 20, cofactor of APC complex [K03363]
I303_107437 (28970540): cell division cycle 20-like protein 1, cofactor of APC complex [K03364]
I303_101330 (28965038): serine/threonine-protein phosphatase 2A regulatory subunit A [K03456]
I303_103702 (28967417): (RefSeq) E3 ubiquitin-protein ligase RBX1 [K03868; EC 2.3.2.32]
I303_106769 (28972288): serine/threonine-protein phosphatase 2A regulatory subunit B [K04354]
I303_108223 (28971150): (RefSeq) mitogen-activated protein kinase CPK1 [K04371; EC 2.7.11.24]
I303_108140 (28971233): (RefSeq) uncharacterized protein [K04371; EC 2.7.11.24]
I303_105896 (28969617): (RefSeq) serine\/threonine-protein phosphatase PP2A catalytic subunit [K04382; EC 3.1.3.16]
I303_102686 (28966401): (RefSeq) cyclin-dependent kinase 1 [K04563; EC 2.7.11.22]
I303_108306 (28971066): cell division control protein 45 [K06628]
I303_103660 (28967380): structural maintenance of chromosome 1 [K06636]
I303_100128 (28963827): (RefSeq) uncharacterized protein [K06639; EC 3.1.3.16, 3.1.3.48]
I303_100919 (28964622): (RefSeq) uncharacterized protein [K06655; EC 2.7.11.22]
I303_106002 (28969721): PHO85 cyclin-1 [K06656]
I303_103484 (28967206): cell cycle checkpoint protein [K06662]
I303_105159 (28969094): structural maintenance of chromosome 3 (chondroitin sulfate proteoglycan 6) [K06669]
I303_101722 (28965841): cohesin complex subunit SCC1 [K06670]
I303_108037 (28971727): cohesin complex subunit SA-1/2 [K06671]
I303_100082 (28963781): cohesin loading factor subunit SCC2 [K06672]
I303_107499 (28970603): structural maintenance of chromosome 2 [K06674]
I303_108228 (28971145): structural maintenance of chromosome 4 [K06675]
I303_101997 (28965565): condensin complex subunit 2 [K06676]
I303_100447 (28964145): condensin complex subunit 1 [K06677]
I303_102197 (28965361): mitotic spindle assembly checkpoint protein MAD1 [K06679]
I303_105893 (28969614): cell cycle protein kinase DBF2 [K06684; EC 2.7.11.-]
I303_102512 (28966225): MOB kinase activator 1 [K06685]
I303_106604 (28971837): MOB kinase activator 1 [K06685]
I303_106768 (28972289): (RefSeq) uncharacterized protein [K08866; EC 2.7.12.1]
I303_106589 (28971853): F-box and WD-40 domain protein MET30 [K10259]
I303_103154 (28966874): mediator of replication checkpoint protein 1 [K11272]
I303_105638 (28968617): pheromone receptor transcription factor [K12412]
I303_107380 (28970483): (RefSeq) uncharacterized protein [K18669; EC 2.7.12.1]
I303_101834 (28965729): G2/mitotic-specific cyclin 2 [K23469]
I303_105782 (28969503): G2/mitotic-specific cyclin 2 [K23469]
